A KEGG organism pathway
Organism: Rhodobacter capsulatus (Prokaryotes > Bacteria > Alphaproteobacteria > Rhodobacter)
Projected from a reference pathway through KEGG orthologs, so not all of it need apply to this organism.

## Reactions
  di-trans,poly-cis-Undecaprenyl diphosphate => di-trans,poly-cis-Undecaprenyl phosphate. di-trans,poly-cis-Undecaprenyl diphosphate + H2O <=> di-trans,poly-cis-Undecaprenyl phosphate + Orthophosphate (R05627, EC 3.6.1.27). Catalysed by undecaprenyl-diphosphatase: uppP (RCAP_rcc00164).

## Compounds on the reference map, across all species
UDP-N-acetyl-alpha-D-glucosamine; Choline; D-Alanine; CDP-choline; Phosphatidylglycerol; CDP-glycerol; Choline phosphate; 1,2-Diacyl-sn-glycerol; CDP-ribitol; di-trans,poly-cis-Undecaprenyl diphosphate; UDP-2-acetamido-4-dehydro-2,6-dideoxyglucose; di-trans,poly-cis-Undecaprenyl phosphate; N-Acetyl-beta-D-mannosaminyl-(1->4)-N-acetyl-alpha-D-glucosaminyl-diphospho-ditrans,octacis-undecaprenol; UDP-D-glucose; UDP-D-galactose; UDP-N-acetyl-D-glucosamine; UDP-N-acetyl-D-galactosamine; UDP-N-acetyl-D-mannosamine; beta-GlcNAc-P-undecaprenol; N-Acetyl-alpha-D-glucosaminyl-diphospho-ditrans,octacis-undecaprenol; 4-O-[(2R)-1-Glycerophospho]-N-acetyl-beta-D-mannosaminyl-(1->4)-N-acetyl-alpha-D-glucosaminyl-diphospho-ditrans,octacis-undecaprenol; PolyGroP-WTA; alpha-Glycosylated WTA; Und-PP-GlcNAc-ManNAc-GroP-RboP; PolyRboP-WTA; beta-Glycosylated WTA; (Ala)1 (Glc)1 (GlcNAc)1 (Gro)1 (ManNAc)1 (Rib-ol)2 (*)1 (P)3 (PP-Und)1; (GlcNAc)1 (Gro)2 (ManNAc)1 (P)2 (PP-Und)1; (GlcNAc)1 (Gro)2 (ManNAc)1 (Rib-ol)1 (*)1 (P)3 (PP-Und)1; alpha-O-GlcNAcylated WTA; (Ala)1 (GlcNAc)2 (Gro)2 (ManNAc)1 (Rib-ol)1 (*)1 (P)3 (PP-Und)1; beta-O-GlcNAcylated WTA; (Ala)1 (GlcNAc)2 (Gro)2 (ManNAc)1 (Rib-ol)1 (*)1 (P)3 (PP-Und)1; (GlcNAc)2 (Gro)2 (ManNAc)1 (Rib-ol)1 (*)1 (P)3 (PP-Und)1; (Ala)1 (GlcNAc)2 (Gro)2 (ManNAc)1 (Rib-ol)1 (*)1 (P)3 (PP-Und)1; (Ala)1 (Glc)1 (GlcNAc)1 (Gro)2 (ManNAc)1 (*)1 (P)2 (PP-Und)1; beta-Glc-DAG; Glc2-DAG; GroP-Glc2DAG; Polyglycerolphosphate lipoteichoic acid; (DAG)1 (Glc)2 (GlcNAc)1 (Gro)2 (*)1 (P)2; (Ala)1 (DAG)1 (Glc)2 (GlcNAc)1 (Gro)2 (*)1 (P)2; alpha-Glc-DAG; GalGlc-DAG; GroP-Gal-Glc-DAG; Polyglycerolphosphate lipoteichoic acid; Und-P-Gal; (DAG)1 (Gal)2 (Glc)1 (Gro)2 (*)1 (P)2; (Ala)1 (DAG)1 (Gal)2 (Glc)1 (Gro)2 (*)1 (P)2; UDP-AATGal; (FucNAc4N)1 (PP-Und)1; (FucNAc4N)1 (Glc)1 (PP-Und)1; (FucNAc4N)1 (Glc)1 (Rib-ol)1 (P)1 (PP-Und)1; (FucNAc4N)1 (GalNAc)1 (Glc)1 (Rib-ol)1 (P)1 (PP-Und)1; (FucNAc4N)1 (GalNAc)2 (Glc)1 (Rib-ol)1 (P)1 (PP-Und)1; (Cho)1 (FucNAc4N)1 (GalNAc)2 (Glc)1 (Rib-ol)1 (P)2 (PP-Und)1; (Cho)2 (FucNAc4N)1 (GalNAc)2 (Glc)1 (Rib-ol)1 (P)3 (PP-Und)1; (Cho)4 (FucNAc4N)2 (GalNAc)4 (Glc)2 (Rib-ol)2 (*)1 (P)6 (PP-Und)1; (Cho)4 (DAG)1 (FucNAc4N)2 (GalNAc)4 (Glc)3 (Rib-ol)2 (*)1 (P)6

The pathway described above: Teichoic acid biosynthesis - Rhodobacter capsulatus
KEGG pathway rcp00552
Class: Metabolism > Glycan biosynthesis and metabolism

Teichoic acids (TAs) are a class of cell surface glycopolymers found in the cell wall of Gram-positive bacteria. They are anionic polymers consisting of glycerol phosphate (GroP) or ribitol phosphate (RboP) repeat units linked by phosphodiester bonds. There are two types of teichoic acids: wall teichoic acid (WTA), which is attached to peptidoglycan by a disaccharide linkage unit, and lipoteichoic acid (LTA), which is attached to the plasma membrane by the Glc-DAG anchor. The repat units of both WTA and LTA may further be modified by glycosyl residues and/or D-alanine esters, generating structural variations.

## Related pathways
  Glycerolipid metabolism; Terpenoid backbone biosynthesis
